L-valine biosynthesis in Pseudocercospora musae

Class: Amino-acid biosynthesis. Proteins placed by automatic annotation (unreviewed entries).

Sub-pathway: L-valine from pyruvate
Step 1 of 4: acetolactate synthase (EC 2.2.1.6). Genes: AC579_9861 (A0A139I8G6), AC579_123 (A0A139ILX6)
  2 pyruvate + H(+) = (2S)-2-acetolactate + CO2 [RHEA:25249]
Step 2 of 4: ketol-acid reductoisomerase (NADP(+)) (EC 1.1.1.86); ketol-acid reductoisomerase [NAD(P)(+)] (EC 1.1.1.383). Genes: AC579_43 (A0A139IGK4)
  (2R)-2,3-dihydroxy-3-methylbutanoate + NADP(+) = (2S)-2-acetolactate + NADPH + H(+) [RHEA:22068]
  (2R,3R)-2,3-dihydroxy-3-methylpentanoate + NADP(+) = (S)-2-ethyl-2-hydroxy-3-oxobutanoate + NADPH + H(+) [RHEA:13493]
